Pathway: Chloroalkane and chloroalkene degradation - Deinococcus gobiensis
KEGG pathway dgo00625
Organism: Deinococcus gobiensis (Prokaryotes > Bacteria > Deinococcota > Deinococcus)
Projected from a reference pathway through KEGG orthologs, so not all of it need apply to this organism.
Class: Metabolism > Xenobiotics biodegradation and metabolism

Reactions
- Chloroacetic acid => Glycolate. Chloroacetic acid + H2O <=> Glycolate + Hydrochloric acid (R05287, EC 3.8.1.2). Catalysed by 2-haloacid dehalogenase: DGo_CA2868.
- trans-3-Chloro-2-propene-1-ol => trans-3-Chloroallyl aldehyde. trans-3-Chloro-2-propene-1-ol + NAD+ <=> trans-3-Chloroallyl aldehyde + NADH + H+ (R05233, EC 1.1.1.1). Catalysed by alcohol dehydrogenase, propanol-preferring: adh (DGo_CA2463).
- cis-3-Chloro-2-propene-1-ol => cis-3-Chloroallyl aldehyde. cis-3-Chloro-2-propene-1-ol + NAD+ <=> cis-3-Chloroallyl aldehyde + NADH + H+ (R05234, EC 1.1.1.1). Catalysed by alcohol dehydrogenase, propanol-preferring: adh.
